# Vesicle trafficking > endocytic trafficking > Retromer-mediated protein recycling > Retromer complex > component VPS29

Organism: Tarenaya hassleriana
Source: MapMan bin assignment (PLAZA 5.0)

Genes assigned to this bin (2):
- THA.LOC104819434
- THA.LOC104821437

Identifier: 22.4.2.1.2
Parent bin: Vesicle trafficking > endocytic trafficking > Retromer-mediated protein recycling > Retromer complex
